XMP biosynthesis via de novo pathway in Phytopseudomonas punonensis

Class: Purine metabolism. Proteins placed by automatic annotation (unreviewed entries).

Sub-pathway: XMP from IMP
Step 1 of 1: IMP dehydrogenase (EC 1.1.1.205). Genes: guaB (SAMN05216288_2920, A0A1M7FMD1)
  IMP + NAD(+) + H2O = XMP + NADH + H(+) [RHEA:11708]
